L-methionine biosynthesis via de novo pathway in Amblyomma aureolatum

Class: Amino-acid biosynthesis. Proteins placed by automatic annotation (unreviewed entries).

Other members. Genes: A0A1E1XH73
